A KEGG organism pathway
Organism: Lysobacter arenosi (Prokaryotes > Bacteria > other Gammaproteobacteria > Lysobacter)
The steps and any description are KEGG's general ones. This genome's genes are matched to them by orthology.
Only part of this genome's gene assignments is listed here.

Reactions:
  2-Oxoglutarate + Taurine => L-Glutamate + Sulfoacetaldehyde. Taurine + 2-Oxoglutarate <=> Sulfoacetaldehyde + L-Glutamate (R01684, EC 2.6.1.55). Catalysed by taurine---2-oxoglutarate transaminase: HIV01_011170, HIV01_016385.
  L-Glutamate => 2-Oxoglutarate. L-Glutamate + NAD+ + H2O <=> 2-Oxoglutarate + Ammonia + NADH + H+ (R00243, EC 1.4.1.2). Catalysed by glutamate dehydrogenase: HIV01_003960.
  Taurine => 5-L-Glutamyl-taurine. (5-L-Glutamyl)-peptide + Taurine <=> Peptide + 5-L-Glutamyl-taurine (R01687, EC 2.3.2.2). Catalysed by gamma-glutamyltranspeptidase / glutathione hydrolase: ggt (HIV01_001225), ggt (HIV01_014310).
  L-Alanine <=> Pyruvate. L-Alanine + NAD+ + H2O <=> Pyruvate + Ammonia + NADH + H+ (R00396, EC 1.4.1.1). Catalysed by alanine dehydrogenase: ald (HIV01_004515).

The pathway described above: Taurine and hypotaurine metabolism - Lysobacter arenosi
KEGG pathway lare00430
Class: Metabolism > Metabolism of other amino acids
